Organism: Fastidiosipila sanguinis. Proteins placed by automatic annotation (unreviewed entries).

Other members. Genes: argR (C5Q98_03525, A0A2S0KMV5)

Pathway: L-arginine biosynthesis (amino-acid biosynthesis) in Fastidiosipila sanguinis.
